L-methionine biosynthesis via de novo pathway in Johnevansia muelleri (SeqCode)

Class: Amino-acid biosynthesis. Proteins placed by automatic annotation (unreviewed entries).

Sub-pathway: L-homoserine from L-aspartate
Step 1 of 3: aspartate kinase (EC 2.7.2.4). Genes: lysC (CEM_207, A0A078KE84)
  L-aspartate + ATP = 4-phospho-L-aspartate + ADP [RHEA:23776]
Step 2 of 3: aspartate-semialdehyde dehydrogenase (EC 1.2.1.11). Genes: asd (CEM_186, A0A078KE46)
  L-aspartate 4-semialdehyde + phosphate + NADP(+) = 4-phospho-L-aspartate + NADPH + H(+) [RHEA:24284]
Step 3 of 3: homoserine dehydrogenase (EC 1.1.1.3). Genes: hom (CEM_025, A0A078KE29)
  L-homoserine + NAD(+) = L-aspartate 4-semialdehyde + NADH + H(+) [RHEA:15757]

Sub-pathway: O-succinyl-L-homoserine from L-homoserine
Step 1 of 1: homoserine O-succinyltransferase (EC 2.3.1.46). Genes: metX (CEM_006, A0A078KE16)
  L-homoserine + succinyl-CoA = O-succinyl-L-homoserine + CoA [RHEA:22008]

Sub-pathway: L-homocysteine from O-succinyl-L-homoserine
Step 1 of 1. Genes: metZ (CEM_182, A0A078KI47)
  O-succinyl-L-homoserine + hydrogen sulfide = L-homocysteine + succinate [RHEA:27826]

Sub-pathway: L-methionine from L-homocysteine (MetH route)
Step 1 of 1: methionine synthase (EC 2.1.1.13). Genes: metH (CEM_150, A0A078KE00)
  (6S)-5-methyl-5,6,7,8-tetrahydrofolate + L-homocysteine = (6S)-5,6,7,8-tetrahydrofolate + L-methionine [RHEA:11172]
